# Protein biosynthesis > translation initiation > Pre-Initiation Complex (PIC) module > eIF2 Met-tRNA binding factor activity > eIF2 Met-tRNA binding factor complex > eIF2-alpha component activity > kinase co-activator (ILITHYIA/GCN1)

Organism: Solanum lycopersicum
Source: MapMan bin assignment (MapMan store resource 539)

Genes assigned to this bin (1):
- Solyc04g050510

Identifier: 17.3.1.2.1.1.3
Parent bin: Protein biosynthesis > translation initiation > Pre-Initiation Complex (PIC) module > eIF2 Met-tRNA binding factor activity > eIF2 Met-tRNA binding factor complex > eIF2-alpha component activity
